N(7)-methylguanine-tRNA biosynthesis in Candidatus Fukatsuia symbiotica

Class: tRNA modification. Proteins placed by automatic annotation (unreviewed entries).

Member: tRNA (guanine(46)-N(7))-methyltransferase (EC 2.1.1.33). Genes: trmB (CCS41_09640, A0A2U8I676)
  guanosine(46) in tRNA + S-adenosyl-L-methionine = N(7)-methylguanosine(46) in tRNA + S-adenosyl-L-homocysteine [RHEA:42708]
